Ubiquinone biosynthesis in Aliarcobacter vitoriensis

Class: Cofactor biosynthesis. Proteins placed by automatic annotation (unreviewed entries).

Member: demethylmenaquinone methyltransferase (EC 2.1.1.163). Genes: menG (CRU91_03665, A0A366MUZ2)
  a 2-demethylmenaquinol + S-adenosyl-L-methionine = a menaquinol + S-adenosyl-L-homocysteine + H(+) [RHEA:42640]
